FMN biosynthesis in Ectothiorhodospira magna

Class: Cofactor biosynthesis. Proteins placed by automatic annotation (unreviewed entries).

Sub-pathway: FMN from riboflavin (ATP route)
Step 1 of 1: riboflavin kinase (EC 2.7.1.26); FAD synthase (EC 2.7.7.2). Genes: SAMN05421693_11841 (A0A1H9DQ89)
  riboflavin + ATP = FMN + ADP + H(+) [RHEA:14357]
  FMN + ATP + H(+) = FAD + diphosphate [RHEA:17237]
